Wax biosynthesis

Organism: Drosophila melanogaster
Source: Reactome R-DME-9640463; GO: wax biosynthetic process (GO:0010025)

Inferred computationally, by protein orthology, from the curated human pathway; names of forms and residue numbers follow that pathway's proteins.

References, PMID: 15220349, 15220348

Part of: Wax and plasmalogen biosynthesis

Steps (the source gives no order; links and order are inferred where one step's product is used by another):

Step 1. FAR2 reduces PalmCoA to HXOL
Inputs: 2 NADPH + PALM-CoA + 2 H+
Outputs: HXOL + 2 NADP+ + CoA-SH
Takes place in: cytosol
Enzyme or catalyst: FAR1 (CG8306) [peroxisomal membrane], oxidoreductase activity (EC 1)
Where:
  PALM-CoA = palmitoyl-CoA(4-)
  HXOL = hexadecan-1-ol
  CoA-SH = coenzyme A(4-)
References, PMID: 15220348
Next: step 3
Leads on, in another pathway, to: ABCD1-3 dimers transfer LCFAs from cytosol to peroxisomal matrix (in ABC transporters in lipid homeostasis)

Step 2. FAR1 reduces PalmCoA to HXOL
Inputs: 2 NADPH + PALM-CoA + 2 H+
Outputs: HXOL + 2 NADP+ + CoA-SH
Takes place in: cytosol
Enzyme or catalyst: Homologues of FAR1 [peroxisomal membrane], oxidoreductase activity (EC 1)
Where:
  Homologues of FAR1 = any of FAR1 (CG8303), FAR1 (CG5065), FAR1 (CG34342), FAR1 (CG1441), FAR1 (CG30427), wat, FAR1 (CG8306), FAR1 (CG12268), FAR1 (CG4770), FAR1 (CG14893), FAR1 (CG17560), FAR1 (CG17562), FAR1 (CG10097), FAR1 (CG10096), Sgp, FAR1 (CG4020), FarO
References, PMID: 15220348
Next: step 3
Leads on, in another pathway, to: ABCD1-3 dimers transfer LCFAs from cytosol to peroxisomal matrix (in ABC transporters in lipid homeostasis)

Step 3. AWAT2 transfers PALM from PALM-CoA to HXOL, forming palmityl palmitate ester
Inputs: HXOL + PALM-CoA
Outputs: PALM-PALM + CoA-SH
Takes place in: cytosol
Enzyme or catalyst: Homologues of AWAT2 [endoplasmic reticulum membrane], long-chain-alcohol O-fatty-acyltransferase activity (EC 2.3.1.75)
Where:
  PALM-PALM = palmityl palmitate
  Homologues of AWAT2 = any of AWAT2 (CG1946), AWAT2 (CG1941), Dgat2(1-333)
References, PMID: 15220349, 16106050, 15671038

Step 4. AWAT2 transfers PALM from PALM-CoA to atROL, forming atR-PALM
Inputs: atROL + PALM-CoA
Outputs: atR-PALM + CoA-SH
Takes place in: cytosol
Enzyme or catalyst: Homologues of AWAT2 [endoplasmic reticulum membrane], retinol O-fatty-acyltransferase activity (EC 2.3.1.76)
Where:
  atROL = all-trans-retinol
  atR-PALM = all-trans-retinyl palmitate
References, PMID: 28096191, 16106050

Step 5. AWAT1 transfers acyl group from acyl-CoA to ARACOH, forming wax esters
Inputs: Acyl-CoA + ARACOH
Outputs: CoA-SH + wax ester
Takes place in: endoplasmic reticulum lumen
Enzyme or catalyst: Homologues of AWAT1 [endoplasmic reticulum membrane], long-chain-alcohol O-fatty-acyltransferase activity (EC 2.3.1.75)
Where:
  ARACOH = icosan-1-ol
  Homologues of AWAT1 = any of AWAT1 (CG1946), AWAT1 (CG1941), Dgat2(1-328)
References, PMID: 15671038

Genes (20): CG10096, CG10097, CG12268, CG1441, CG14893, CG17560, CG17562, CG1941, CG1946, CG30427, CG34342, CG4020, CG4770, CG5065, CG8303, CG8306, Dgat2, FarO, Sgp, wat